Organism: Photorhabdus khanii NC19. Proteins placed by automatic annotation (unreviewed entries).

Sub-pathway: 1,4-dihydroxy-2-naphthoate from chorismate
Step 2 of 7: 2-succinyl-5-enolpyruvyl-6-hydroxy-3-cyclohexene-1-carboxylic-acid synthase (EC 2.2.1.9). Genes: menD (PTE_03241, W3V8A4)
  isochorismate + 2-oxoglutarate + H(+) = 5-enolpyruvoyl-6-hydroxy-2-succinyl-cyclohex-3-ene-1-carboxylate + CO2 [RHEA:25593]
Step 3 of 7: 2-succinyl-6-hydroxy-2,4-cyclohexadiene-1-carboxylate synthase (EC 4.2.99.20). Genes: menH (PTE_03240, W3V653)
  5-enolpyruvoyl-6-hydroxy-2-succinyl-cyclohex-3-ene-1-carboxylate = (1R,6R)-6-hydroxy-2-succinyl-cyclohexa-2,4-diene-1-carboxylate + pyruvate [RHEA:25597]
Step 4 of 7: o-succinylbenzoate synthase (EC 4.2.1.113). Genes: menC (PTE_03238, W3V5Q9)
  (1R,6R)-6-hydroxy-2-succinyl-cyclohexa-2,4-diene-1-carboxylate = 2-succinylbenzoate + H2O [RHEA:10196]
Step 6 of 7: 1,4-dihydroxy-2-naphthoyl-CoA synthase (EC 4.1.3.36). Genes: menB (PTE_03239, W3V604)
  2-succinylbenzoyl-CoA + H(+) = 1,4-dihydroxy-2-naphthoyl-CoA + H2O [RHEA:26562]
Step 7 of 7: 1,4-dihydroxy-2-naphthoyl-CoA hydrolase (EC 3.1.2.28). Genes: menI (PTE_03841, W3V3S6)
  1,4-dihydroxy-2-naphthoyl-CoA + H2O = 1,4-dihydroxy-2-naphthoate + CoA + H(+) [RHEA:26309]

Pathway: 1,4-dihydroxy-2-naphthoate biosynthesis (quinol/quinone metabolism) in Photorhabdus khanii NC19.
